# Novobiocin biosynthesis - Microbacterium arborescens
KEGG pathway mark00401
Organism: Microbacterium arborescens (Prokaryotes > Bacteria > Actinomycetota > Microbacterium)
Genes are placed on KEGG's reference pathway by orthology. The organism may not use every step.
Class: Metabolism > Biosynthesis of other secondary metabolites

Reactions:
  L-Tyrosine <=> 3-(4-Hydroxyphenyl)pyruvate. L-Tyrosine + 2-Oxoglutarate <=> 3-(4-Hydroxyphenyl)pyruvate + L-Glutamate (R00734, EC 2.6.1.1, 2.6.1.9). Catalysed by aspartate aminotransferase: QUC20_03990; histidinol-phosphate aminotransferase: QUC20_05045, QUC20_15420.
  Prephenate => 3-(4-Hydroxyphenyl)pyruvate. Prephenate + NAD+ <=> 3-(4-Hydroxyphenyl)pyruvate + CO2 + NADH + H+ (R01728, EC 1.3.1.12). Catalysed by prephenate dehydrogenase: QUC20_12995.
